Organism: Tolypothrix bouteillei VB521301. Proteins placed by automatic annotation (unreviewed entries).

Sub-pathway: 2-hydroxy-3-oxobutyl phosphate from D-ribulose 5-phosphate
Step 1 of 1: 3,4-dihydroxy-2-butanone-4-phosphate synthase (EC 4.1.99.12); GTP cyclohydrolase II (EC 3.5.4.25). Genes: ribA (DA73_0400025460, A0A0C1N0H2)
  D-ribulose 5-phosphate = (2S)-2-hydroxy-3-oxobutyl phosphate + formate + H(+) [RHEA:18457]
  GTP + 4 H2O = 2,5-diamino-6-hydroxy-4-(5-phosphoribosylamino)-pyrimidine + formate + 2 phosphate + 3 H(+) [RHEA:23704]

Sub-pathway: 5-amino-6-(D-ribitylamino)uracil from GTP
Step 2 of 4: diaminohydroxyphosphoribosylaminopyrimidine deaminase (EC 3.5.4.26); 5-amino-6-(5-phosphoribosylamino)uracil reductase (EC 1.1.1.193). Genes: ribD (DA73_0400021595, A0A0C1RC69)
  2,5-diamino-6-hydroxy-4-(5-phosphoribosylamino)-pyrimidine + H2O + H(+) = 5-amino-6-(5-phospho-D-ribosylamino)uracil + NH4(+) [RHEA:21868]
  5-amino-6-(5-phospho-D-ribitylamino)uracil + NADP(+) = 5-amino-6-(5-phospho-D-ribosylamino)uracil + NADPH + H(+) [RHEA:17845]

Sub-pathway: riboflavin from 2-hydroxy-3-oxobutyl phosphate and 5-amino-6-(D-ribitylamino)uracil
Step 1 of 2: 6,7-dimethyl-8-ribityllumazine synthase (EC 2.5.1.78). Genes: ribH (DA73_0400013035, A0A0C1R3D9)
  (2S)-2-hydroxy-3-oxobutyl phosphate + 5-amino-6-(D-ribitylamino)uracil = 6,7-dimethyl-8-(1-D-ribityl)lumazine + phosphate + 2 H2O + H(+) [RHEA:26152]

Not placed at a step:
Other members. Genes: DA73_0400006375 (A0A0C1RA03)

Pathway: riboflavin biosynthesis (cofactor biosynthesis) in Tolypothrix bouteillei VB521301.
